Biosynthesis of various siderophores - Mixta hanseatica
KEGG pathway mhan00975
Organism: Mixta hanseatica (Prokaryotes > Bacteria > Enterobacteria > Mixta)
The steps and any description are KEGG's general ones. This genome's genes are matched to them by orthology.
Only part of this genome's gene assignments is listed here.
Class: Metabolism > Biosynthesis of other secondary metabolites

## Reactions
Links L-Aspartate 4-semialdehyde and L-2,4-Diaminobutanoate. L-Glutamate + L-Aspartate 4-semialdehyde <=> 2-Oxoglutarate + L-2,4-Diaminobutanoate (R06977, EC 2.6.1.76). Catalysed by diaminobutyrate-2-oxoglutarate transaminase: K6958_05225.
Links L-2,4-Diaminobutanoate and 1,3-Diaminopropane. L-2,4-Diaminobutanoate <=> 1,3-Diaminopropane + CO2 (R07650, EC 4.1.1.86). Catalysed by L-2,4-diaminobutyrate decarboxylase: K6958_05230, K6958_11960.
Cadaverine + FADH2 + Oxygen <=> N-Hydroxycadaverine + FAD + H2O (R13598, EC 1.14.13.-). Catalysed by putrescine/cadaverine/1,3-diaminopropane N-hydroxylase: K6958_11965.
